Lipoprotein biosynthesis (signal peptide cleavage) in Chiayiivirga flava

Class: Protein modification. Proteins placed by automatic annotation (unreviewed entries).

Other members. Genes: lspA (HNQ52_000592, A0A7W8D5H0)
